MapMan bin: Protein modification > phosphorylation > TKL protein kinase superfamily > protein kinase (LRR-IX)
Species: Vanilla planifolia
Database: MapMan bin assignment (PLAZA 5.0)
Identifier: 18.4.1.9
Parent bin: Protein modification > phosphorylation > TKL protein kinase superfamily

Genes assigned to this bin (3):
- HPP92_028485
- HPP92_013126
- HPP92_027460
